Glucose 1,6-bisphosphate synthase (Phosphoglucomutase 2-like 1, Pgm2l1, UniProt D3Z955)

Organism: Rattus norvegicus

Reactions catalysed:
Glucose 1-phosphate + Glyceric acid 1,3-biphosphate => α-D-Glucose 1,6-bisphosphate + 3-Phosphoglyceric acid